Gluconeogenesis in Francisella opportunistica

Class: Carbohydrate biosynthesis. Proteins placed by automatic annotation (unreviewed entries).

Member: glucose-6-phosphate isomerase (EC 5.3.1.9). Genes: pgi (CGC43_05870, A0A345JS43)
  alpha-D-glucose 6-phosphate = beta-D-fructose 6-phosphate [RHEA:11816]
Member: triose-phosphate isomerase (EC 5.3.1.1). Genes: tpiA (CGC43_08040, A0A345JT79)
  D-glyceraldehyde 3-phosphate = dihydroxyacetone phosphate [RHEA:18585]
Member: phosphoenolpyruvate carboxykinase (ATP) (EC 4.1.1.49). Genes: pckA (CGC43_06315, A0A345JSC8)
  oxaloacetate + ATP = phosphoenolpyruvate + ADP + CO2 [RHEA:18617]
